Glycine biosynthesis in Vagococcus silagei

Class: Amino-acid biosynthesis. Proteins placed by automatic annotation (unreviewed entries).

Sub-pathway: glycine from L-serine
Step 1 of 1: glycine hydroxymethyltransferase (EC 2.1.2.1). Genes: glyA (ESZ54_08695, A0A4S3B0Q9)
  (6R)-5,10-methylene-5,6,7,8-tetrahydrofolate + glycine + H2O = (6S)-5,6,7,8-tetrahydrofolate + L-serine [RHEA:15481]
